GMP biosynthesis in Nakamurella multipartita DSM 44233

Class: Purine metabolism. Proteins placed by automatic annotation (unreviewed entries).

Sub-pathway: GMP from XMP (L-Gln route)
Step 1 of 1: GMP synthase (glutamine-hydrolyzing) (EC 6.3.5.2). Genes: guaA (Namu_1250, C8XDJ0)
  XMP + L-glutamine + ATP + H2O = GMP + L-glutamate + AMP + diphosphate + 2 H(+) [RHEA:11680]
